L-leucine biosynthesis in Aurantimicrobium photophilum

Class: Amino-acid biosynthesis. Proteins placed by automatic annotation (unreviewed entries).

Sub-pathway: L-leucine from 3-methyl-2-oxobutanoate
Step 1 of 4: 2-isopropylmalate synthase (EC 2.3.3.13). Genes: leuA (AURMO_00896, A0A2Z3RXI6)
  3-methyl-2-oxobutanoate + acetyl-CoA + H2O = (2S)-2-isopropylmalate + CoA + H(+) [RHEA:21524]
Step 2 of 4: 3-isopropylmalate dehydratase (EC 4.2.1.33). Genes: leuC (AURMO_00576, A0A2Z3RWG6), leuD (AURMO_00577, A0A2Z3S2G6)
  (2R,3S)-3-isopropylmalate = (2S)-2-isopropylmalate [RHEA:32287]
Step 3 of 4: 3-isopropylmalate dehydrogenase (EC 1.1.1.85). Genes: leuB (AURMO_00569, A0A2Z3S4C9)
  (2R,3S)-3-isopropylmalate + NAD(+) = 4-methyl-2-oxopentanoate + CO2 + NADH [RHEA:32271]
Step 4 of 4: branched-chain-amino-acid transaminase (EC 2.6.1.42). Genes: AURMO_00570 (A0A2Z3S1B2)
  L-valine + 2-oxoglutarate = 3-methyl-2-oxobutanoate + L-glutamate [RHEA:24813]
  L-leucine + 2-oxoglutarate = 4-methyl-2-oxopentanoate + L-glutamate [RHEA:18321]
  L-isoleucine + 2-oxoglutarate = (S)-3-methyl-2-oxopentanoate + L-glutamate [RHEA:24801]
